# Amino acid metabolism > biosynthesis > glutamate family > histidine > phosphoribosyl-formimino-AICAR-phosphate isomerase

Organism: Olea europaea
Source: MapMan bin assignment (PLAZA 5.0)

Genes assigned to this bin (1):
- Oeu056880.1

Identifier: 4.1.1.2.4
Parent bin: Amino acid metabolism > biosynthesis > glutamate family > histidine
